Amino acid metabolism > degradation > branched-chain amino acid > acyl-CoA dehydrogenase oxidation
Avicennia marina, MapMan bin assignment (PLAZA 5.0)

Identifier: 4.2.7.8
Parent bin: Amino acid metabolism > degradation > branched-chain amino acid
Child terms with annotated genes: Amino acid metabolism > degradation > branched-chain amino acid > acyl-CoA dehydrogenase oxidation > ETF electron transfer flavoprotein heterodimer (2); Amino acid metabolism > degradation > branched-chain amino acid > acyl-CoA dehydrogenase oxidation > electron transfer flavoprotein-ubiquinone oxidoreductase (ETF-QO) (1)

Amino acid metabolism > degradation > branched-chain amino acid > acyl-CoA dehydrogenase oxidation > ETF electron transfer flavoprotein heterodimer (2):
- MSTRG.6899
- MSTRG.9902

Amino acid metabolism > degradation > branched-chain amino acid > acyl-CoA dehydrogenase oxidation > electron transfer flavoprotein-ubiquinone oxidoreductase (ETF-QO) (1):
MSTRG.4284
